Tetrahydrofolate biosynthesis in Extensimonas vulgaris

Class: Cofactor biosynthesis. Proteins placed by automatic annotation (unreviewed entries).

Sub-pathway: 7,8-dihydrofolate from 2-amino-4-hydroxy-6-hydroxymethyl-7,8-dihydropteridine diphosphate and 4-aminobenzoate
Step 1 of 2: dihydropteroate synthase (EC 2.5.1.15). Genes: DFR45_105192 (A0A369AK69)
  (7,8-dihydropterin-6-yl)methyl diphosphate + 4-aminobenzoate = 7,8-dihydropteroate + diphosphate [RHEA:19949]
Step 2 of 2: tetrahydrofolate synthase (EC 6.3.2.17); dihydrofolate synthase (EC 6.3.2.12). Genes: DFR45_101138 (A0A369AQX8)
  (6S)-5,6,7,8-tetrahydrofolyl-(gamma-L-Glu)(n) + L-glutamate + ATP = (6S)-5,6,7,8-tetrahydrofolyl-(gamma-L-Glu)(n+1) + ADP + phosphate + H(+) [RHEA:10580]
  7,8-dihydropteroate + L-glutamate + ATP = 7,8-dihydrofolate + ADP + phosphate + H(+) [RHEA:23584]
  10-formyltetrahydrofolyl-(gamma-L-Glu)(n) + L-glutamate + ATP = 10-formyltetrahydrofolyl-(gamma-L-Glu)(n+1) + ADP + phosphate + H(+) [RHEA:51904]
  (6R)-5,10-methylenetetrahydrofolyl-(gamma-L-Glu)(n) + L-glutamate + ATP = (6R)-5,10-methylenetetrahydrofolyl-(gamma-L-Glu)(n+1) + ADP + phosphate + H(+) [RHEA:51912]

Not placed at a step:
Other members. Genes: DFR45_104157 (A0A369AKA2), DFR45_101282 (A0A369ARV3)
